Fatty acid biosynthesis in Encephalitozoon hellem (strain ATCC 50504)
Subsystem of Path2Models BMID000000142102, a genome-scale metabolic model of Encephalitozoon hellem (strain ATCC 50504). It holds 2 reactions and 3 genes.
The model assigns no subsystems; reactions are grouped by the KEGG pathway of their KEGG reaction, so a group may be only a fragment of its pathway. Arrows are two-way because the pipeline did not curate directions.

1. Palmitate:CoA ligase (AMP-forming), EC 6.2.1.12, 6.2.1.3
   diphosphate(3-) + AMP + palmitoyl-CoA ⇌ palmitate + CoA + ATP  (intracellular)
   Genes: EHEL_100900 or EHEL_100920

2. R07764, EC 4.2.1.134
   H2O + (2E)-Octadecenoyl-[acp] ⇌ 3-Hydroxyoctadecanoyl-[acp]  (intracellular)
   Genes: EHEL_051560

Genes: EHEL_100900, EHEL_100920, EHEL_051560